Heparan sulfate biosynthesis in Bombyx mandarina

Class: Glycan metabolism. Proteins placed by automatic annotation (unreviewed entries).

Member: protein xylosyltransferase (EC 2.4.2.26). Genes: LOC114242724 (A0A6J2JJP4)
  L-seryl-[protein] + UDP-alpha-D-xylose = 3-O-(beta-D-xylosyl)-L-seryl-[protein] + UDP + H(+) [RHEA:50192]
Other members. Genes: LOC114243155 (A0A6J2JM17)
